# RNA processing > RNA modification > tRNA maturation > A-to-I RNA editing

Organism: Marchantia polymorpha
Source: MapMan bin assignment (MapMan store resource 538)

RNA processing > RNA modification > tRNA maturation > A-to-I RNA editing > tRNA adenosine deaminase (TAD1) (1):
mapoly0023s0060

RNA processing > RNA modification > tRNA maturation > A-to-I RNA editing > TAD2-TAD3 tRNA adenosine deaminase complex (2):
mapoly0019s0003, mapoly0047s0093

Identifier: 16.2.4.10
Parent bin: RNA processing > RNA modification > tRNA maturation
Child terms with annotated genes: RNA processing > RNA modification > tRNA maturation > A-to-I RNA editing > tRNA adenosine deaminase (TAD1) (1); RNA processing > RNA modification > tRNA maturation > A-to-I RNA editing > TAD2-TAD3 tRNA adenosine deaminase complex (2)
